Organism: Arabidopsis thaliana
Source: MapMan bin assignment (Mercator4 X4, Ensembl Plants 39)

Genes assigned to this bin (2):
- AT3G20650 (mRNA capping enzyme family protein)
- AT3G52210 (S-adenosyl-L-methionine-dependent methyltransferases superfamily protein)

MapMan bin: RNA processing > RNA 5'-end cap adding > mRNA cap methyltransferase
Identifier: 16.1.2
Parent bin: RNA processing > RNA 5'-end cap adding
